Organism: Quercus lobata
Source: MapMan bin assignment (PLAZA 5.0)

UDP-N-acetylmuramic acid formation (2):
- LOC115975796 (UDP-N-acetylenolpyruvoylglucosamine reductase-like)
- LOC115954559 (UDP-N-acetylglucosamine 1-carboxyvinyltransferase 2-like)

UDP-N-acetylmuramic acid pentapeptide formation (5):
- QL07p022618
- LOC115953263 (D-alanine-D-alanine ligase family)
- QL12p032791
- LOC115970524 (UDP-N-acetylmuramoyl-tripeptide--D-alanyl-D-alanine ligase-like)
- QL09p012938

GlcNAc:UDP-N-acetylmuramic acid pentapeptide-PP-undecaprenol formation (2):
LOC115964060 TRANS11

Cross-linking (2):
QL05p051411, QL05p051451

MapMan bin: Cell cycle organisation > organelle division > plastid division > peptidoglycan system
Identifier: 13.6.1.8
Parent bin: Cell cycle organisation > organelle division > plastid division
Child terms with annotated genes: Cell cycle organisation > organelle division > plastid division > peptidoglycan system > UDP-N-acetylmuramic acid formation (2); Cell cycle organisation > organelle division > plastid division > peptidoglycan system > UDP-N-acetylmuramic acid pentapeptide formation (5); Cell cycle organisation > organelle division > plastid division > peptidoglycan system > GlcNAc:UDP-N-acetylmuramic acid pentapeptide-PP-undecaprenol formation (2); Cell cycle organisation > organelle division > plastid division > peptidoglycan system > peptidoglycan cross-linking (2)
